Propanoyl-CoA degradation in Strigamia maritima

Class: Metabolic intermediate metabolism. Proteins placed by automatic annotation (unreviewed entries).

Sub-pathway: succinyl-CoA from propanoyl-CoA
Step 1 of 3: propionyl-CoA carboxylase (EC 6.4.1.3). Genes: SMAR014086 (T1JJQ6)
  propanoyl-CoA + hydrogencarbonate + ATP = (S)-methylmalonyl-CoA + ADP + phosphate + H(+) [RHEA:23720]
